A KEGG organism pathway
Organism: Nocardioides bizhenqiangii (Prokaryotes > Bacteria > Actinomycetota > Nocardioides)
Derived from the reference map by orthology, which does not show that the pathway is active here.
Only part of this genome's gene assignments is listed here.

Reaction sequence 1:
1. beta-D-Glucose 6-phosphate => D-Glucono-1,5-lactone 6-phosphate. beta-D-Glucose 6-phosphate + NADP+ <=> D-Glucono-1,5-lactone 6-phosphate + NADPH + H+ (R02736, EC 1.1.1.363, 1.1.1.49). Catalysed by glucose-6-phosphate 1-dehydrogenase: zwf (SHK19_07105), zwf (SHK19_17385), zwf (SHK19_20730). Alternatively: beta-D-Glucose 6-phosphate + NAD+ <=> D-Glucono-1,5-lactone 6-phosphate + NADH + H+ (R10907, EC 1.1.1.363). Catalysed by glucose-6-phosphate 1-dehydrogenase: zwf.
2. D-Glucono-1,5-lactone 6-phosphate => 6-Phospho-D-gluconate. D-Glucono-1,5-lactone 6-phosphate + H2O <=> 6-Phospho-D-gluconate (R02035, EC 3.1.1.31). Catalysed by 6-phosphogluconolactonase: pgl (SHK19_12015).
3. 6-Phospho-D-gluconate => D-Ribulose 5-phosphate. 6-Phospho-D-gluconate + NADP+ <=> D-Ribulose 5-phosphate + CO2 + NADPH + H+ (R01528, EC 1.1.1.44). Catalysed by 6-phosphogluconate dehydrogenase: gnd (SHK19_00015). Alternatively: 6-Phospho-D-gluconate + NAD+ <=> D-Ribulose 5-phosphate + CO2 + NADH + H+ (R10221, EC 1.1.1.343). Catalysed by 6-phosphogluconate dehydrogenase: gnd.
4. D-Ribulose 5-phosphate <=> D-Xylulose 5-phosphate (R01529, EC 5.1.3.1). Catalysed by ribulose-phosphate 3-epimerase: rpe (SHK19_10575).
5. From the product of step 3: D-Ribulose 5-phosphate <=> D-Ribose 5-phosphate. D-Ribose 5-phosphate <=> D-Ribulose 5-phosphate (R01056, EC 5.3.1.6). Catalysed by ribose 5-phosphate isomerase B: SHK19_16575.
6. D-Ribose 5-phosphate + D-Xylulose 5-phosphate <=> Sedoheptulose 7-phosphate + D-Glyceraldehyde 3-phosphate. Sedoheptulose 7-phosphate + D-Glyceraldehyde 3-phosphate <=> D-Ribose 5-phosphate + D-Xylulose 5-phosphate (R01641, EC 2.2.1.1). Catalysed by transketolase: tkt (SHK19_12000).
7. Sedoheptulose 7-phosphate + D-Glyceraldehyde 3-phosphate <=> D-Erythrose 4-phosphate + D-Fructose 6-phosphate (R08575, EC 2.2.1.2). Catalysed by transaldolase: tal (SHK19_02610), tal (SHK19_12005).
8. D-Erythrose 4-phosphate + D-Xylulose 5-phosphate <=> D-Fructose 6-phosphate + D-Glyceraldehyde 3-phosphate. D-Fructose 6-phosphate + D-Glyceraldehyde 3-phosphate <=> D-Erythrose 4-phosphate + D-Xylulose 5-phosphate (R01067, EC 2.2.1.1). Catalysed by transketolase: tkt.
9. D-Fructose 6-phosphate <=> alpha-D-Glucose 6-phosphate. alpha-D-Glucose 6-phosphate <=> D-Fructose 6-phosphate (R13199, EC 5.3.1.9). Catalysed by glucose-6-phosphate isomerase: pgi (SHK19_12010).
10. alpha-D-Glucose 6-phosphate <=> beta-D-Glucose 6-phosphate (R02739, EC 5.3.1.9). Catalysed by glucose-6-phosphate isomerase: pgi.

Reaction sequence 2:
1. beta-D-Glucose 6-phosphate => D-Glucono-1,5-lactone 6-phosphate. Reaction R02736 (zwf), as in step 1 of reaction sequence 1.
2. D-Glucono-1,5-lactone 6-phosphate => 6-Phospho-D-gluconate. Reaction R02035 (pgl), as in step 2 of reaction sequence 1.
3. 6-Phospho-D-gluconate => 2-Dehydro-3-deoxy-6-phospho-D-gluconate. 6-Phospho-D-gluconate <=> 2-Dehydro-3-deoxy-6-phospho-D-gluconate + H2O (R02036, EC 4.2.1.12). Catalysed by phosphogluconate dehydratase: edd (SHK19_20735).
4. 2-Dehydro-3-deoxy-6-phospho-D-gluconate <=> D-Glyceraldehyde 3-phosphate + Pyruvate (R05605, EC 4.1.2.14). Catalysed by 2-dehydro-3-deoxyphosphogluconate aldolase / (4S)-4-hydroxy-2-oxoglutarate aldolase: eda (SHK19_15385), eda (SHK19_20740).

Reaction sequence 3 (genes listed for only part of it):
1. D-Ribulose 5-phosphate + Formaldehyde <=> D-arabino-Hex-3-ulose 6-phosphate. Reaction R05338.
2. D-arabino-Hex-3-ulose 6-phosphate <=> D-Fructose 6-phosphate. Reaction R05339.
3. D-Fructose 6-phosphate => D-Fructose 1,6-bisphosphate. ATP + D-Fructose 6-phosphate <=> ADP + D-Fructose 1,6-bisphosphate (R00756, EC 2.7.1.11). Catalysed by ATP-dependent phosphofructokinase / diphosphate-dependent phosphofructokinase: SHK19_13845.
4. D-Fructose 1,6-bisphosphate <=> D-Glyceraldehyde 3-phosphate. D-Fructose 1,6-bisphosphate <=> Glycerone phosphate + D-Glyceraldehyde 3-phosphate (R01068, EC 4.1.2.13). Catalysed by fructose-bisphosphate aldolase, class II: fbaA (SHK19_19240).

Further reactions:
D-Ribose 5-phosphate <=> 5-Phospho-alpha-D-ribose 1-diphosphate. ATP + D-Ribose 5-phosphate <=> AMP + 5-Phospho-alpha-D-ribose 1-diphosphate (R01049, EC 2.7.6.1). Catalysed by ribose-phosphate pyrophosphokinase: SHK19_18060.
2-Dehydro-3-deoxy-D-gluconate => 2-Dehydro-3-deoxy-6-phospho-D-gluconate. ATP + 2-Dehydro-3-deoxy-D-gluconate <=> ADP + 2-Dehydro-3-deoxy-6-phospho-D-gluconate (R01541, EC 2.7.1.45). Catalysed by 2-dehydro-3-deoxygluconokinase: SHK19_15380.
D-Fructose 6-phosphate <=> D-Fructose 1,6-bisphosphate. Diphosphate + D-Fructose 6-phosphate <=> Orthophosphate + D-Fructose 1,6-bisphosphate (R00764, EC 2.7.1.90). Catalysed by ATP-dependent phosphofructokinase / diphosphate-dependent phosphofructokinase: SHK19_13845.
D-Fructose 1,6-bisphosphate => D-Fructose 6-phosphate. D-Fructose 1,6-bisphosphate + H2O <=> D-Fructose 6-phosphate + Orthophosphate (R00762, EC 3.1.3.11). Catalysed by fructose-1,6-bisphosphatase II: glpX (SHK19_17710).
alpha-D-Glucose 6-phosphate <=> beta-D-Fructose 6-phosphate (R02740, EC 5.3.1.9). Catalysed by glucose-6-phosphate isomerase: pgi.
D-Gluconic acid => 6-Phospho-D-gluconate. ATP + D-Gluconic acid <=> ADP + 6-Phospho-D-gluconate (R01737, EC 2.7.1.12). Catalysed by gluconokinase: SHK19_08355.
2-Deoxy-D-ribose 5-phosphate <=> D-Glyceraldehyde 3-phosphate. 2-Deoxy-D-ribose 5-phosphate <=> D-Glyceraldehyde 3-phosphate + Acetaldehyde (R01066, EC 4.1.2.4). Catalysed by deoxyribose-phosphate aldolase: deoC (SHK19_16660).

Name of this pathway: Pentose phosphate pathway - Nocardioides bizhenqiangii
KEGG pathway nbi00030
Class: Metabolism > Carbohydrate metabolism

Modules complete in this genome:
Pentose phosphate pathway (Pentose phosphate cycle) (M00004)
PRPP biosynthesis, ribose-5P => PRPP (M00005)
Pentose phosphate pathway, oxidative phase, glucose-6P => ribulose-5P (M00006)
Pentose phosphate pathway, non-oxidative phase, fructose-6P => ribose-5P (M00007)
Entner-Doudoroff pathway, glucose-6P => glyceraldehyde-3P + pyruvate (M00008)
